Glycolysis in Marinomonas alcarazii

Class: Carbohydrate degradation. Proteins placed by automatic annotation (unreviewed entries).

Sub-pathway: D-glyceraldehyde 3-phosphate and glycerone phosphate from D-glucose
Step 2 of 4: glucose-6-phosphate isomerase (EC 5.3.1.9). Genes: pgi (DFP75_10818, A0A318UZQ6)
  alpha-D-glucose 6-phosphate = beta-D-fructose 6-phosphate [RHEA:11816]
Step 4 of 4: fructose-bisphosphate aldolase (EC 4.1.2.13). Genes: DFP75_11013 (A0A318UR05)
  beta-D-fructose 1,6-bisphosphate = D-glyceraldehyde 3-phosphate + dihydroxyacetone phosphate [RHEA:14729]

Sub-pathway: D-glyceraldehyde 3-phosphate from glycerone phosphate
Step 1 of 1: triose-phosphate isomerase (EC 5.3.1.1). Genes: tpiA (DFP75_10443, A0A318UYD6)
  D-glyceraldehyde 3-phosphate = dihydroxyacetone phosphate [RHEA:18585]

Sub-pathway: pyruvate from D-glyceraldehyde 3-phosphate
Step 2 of 5: phosphoglycerate kinase (EC 2.7.2.3). Genes: pgk (DFP75_11014, A0A318USJ4)
  (2R)-3-phosphoglycerate + ATP = (2R)-3-phospho-glyceroyl phosphate + ADP [RHEA:14801]
Step 3 of 5: phosphoglycerate mutase (2,3-diphosphoglycerate-dependent) (EC 5.4.2.11); phosphoglycerate mutase (2,3-diphosphoglycerate-independent) (EC 5.4.2.12). Genes: gpmI (DFP75_107120, A0A318V176)
  (2R)-2-phosphoglycerate = (2R)-3-phosphoglycerate [RHEA:15901]
Step 4 of 5: phosphopyruvate hydratase (EC 4.2.1.11). Genes: eno (DFP75_11178, A0A318V3Y5)
  (2R)-2-phosphoglycerate = phosphoenolpyruvate + H2O [RHEA:10164]
Step 5 of 5: pyruvate kinase (EC 2.7.1.40). Genes: DFP75_1127 (A0A318UP84)
  pyruvate + ATP = phosphoenolpyruvate + ADP + H(+) [RHEA:18157]
